One subsystem of EMBL GEMs Pseudovibrio stylochi UST20140214 052, a genome-scale metabolic model of Pseudovibrio stylochi UST20140214 052: 10 reactions and 13 genes.
The model file names no subsystems; reactions are grouped by the subsystem or pathway that their identifiers have in BiGG, VMH, KEGG or MetaCyc, so a group may be only a fragment of its pathway.

1. Oxoglutarate dehydrogenase (dihydrolipoamide S-succinyltransferase), EC 2.3.1.61
   CoA + S Succinyldihydrolipoamide → Succinyl-CoA + Dihydrolipoamide  (cytosol)
   Genes: WP_068084977.1

2. Succinyl-CoA synthetase (ADP-forming), EC 6.2.1.5
   ATP + CoA + Succinate ⇌ ADP + Phosphate + Succinyl-CoA  (cytosol)
   Genes: WP_068084984.1 and WP_068084987.1

3. Fumarase, EC 4.2.1.2
   Fumarate + H2O ⇌ L-Malate  (cytosol)
   Genes: WP_068081351.1

4. Malate dehydrogenase, EC 1.1.1.37
   L-Malate + NAD+ ⇌ H+ + NADH + Oxaloacetate  (cytosol)
   Genes: WP_068084699.1 or WP_068084990.1 or WP_068087253.1

5. Citrate synthase, EC 2.3.3.3
   Acetyl-CoA + H2O + Oxaloacetate → Citrate + CoA + H+  (cytosol)
   Genes: WP_068082899.1

6. Aconitase, EC 4.2.1.3
   Citrate ⇌ Isocitrate  (cytosol)
   Genes: WP_068083352.1

7. Aconitase (half-reaction B, Isocitrate hydro-lyase), EC 4.2.1.3
   Cis-Aconitate + H2O ⇌ Isocitrate  (cytosol)
   Genes: WP_068083352.1

8. Isocitrate dehydrogenase (NADP), EC 1.1.1.42
   Isocitrate + NADP+ ⇌ 2-Oxoglutarate + CO2 + NADPH  (cytosol)
   Genes: WP_068085623.1

9. 2-Oxogluterate dehydrogenase, EC 2.3.1.61
   2-Oxoglutarate + CoA + NAD+ → CO2 + NADH + Succinyl-CoA  (cytosol)
   Genes: (WP_068084977.1 and WP_068084980.1 and WP_068085616.1) or (WP_068084977.1 and WP_068084980.1 and WP_068088046.1)

10. Aconitase (half-reaction A, Citrate hydro-lyase), EC 4.2.1.3
   Citrate ⇌ Cis-Aconitate + H2O  (cytosol)
   Genes: WP_068083352.1

Subsystem: Citric Acid Cycle